L-phenylalanine degradation in Gallaecimonas pentaromativorans

Class: Amino-acid degradation. Proteins placed by automatic annotation (unreviewed entries).

Sub-pathway: acetoacetate and fumarate from L-phenylalanine
Step 1 of 6: phenylalanine 4-monooxygenase (EC 1.14.16.1). Genes: EDC28_102210 (A0A3N1PPC4)
  (6R)-L-erythro-5,6,7,8-tetrahydrobiopterin + L-phenylalanine + O2 = (4aS,6R)-4a-hydroxy-L-erythro-5,6,7,8-tetrahydrobiopterin + L-tyrosine [RHEA:20273]
